steviol biosynthesis

Organism: Saccharum spontaneum
Source: WildsugarcaneCyc enzyme list, placed on PMN pathways by enzyme name (computationally predicted pathway/genome database)

Identifier: PWY-7070
Pathway class: Diterpenoid Biosynthesis
Linked pathways: steviol -> steviol glucoside biosynthesis (rebaudioside A biosynthesis); ent-kaur-16-en-19-oate -> GA12 biosynthesis
Expected taxonomic range: Spermatophyta
Expected taxonomic range: Spermatophyta
References: PMID 19000919, 19131254, 18329674, 8806729, 14561506, 17397883

Summary (from the reference record of this pathway):
The diterpenoid steviol is the aglycone precursor of the sweet principles in Stevia rebaudiana representing the entry compound to the steviol glucoside biosynthesis. Steviol has been reported to show promise as cancer preventive agent in various in vitro anticancer tests [PMID 19131254], offer therapeuthic benefits through anti-inflammatory and immunomodulatory actions [PMID 19000919] and is involved in the regulation of plant growth processes [PMID 18329674] but is generally considered less efficient than the corresponding glucosides (see steviol glucoside biosynthesis (rebaudioside A biosynthesis)). The steviol biosynthesis shares at least four steps with the biosynthesis of the diterpenoid plant hormone gibberellin A12 (see GA12 biosynthesis). Therefore, the C-13 hydroxylation of ent-kaur-16-en-19-oate is not only the first committed step towards the formation of the various steviol glucosides by a number of glucosyltransferases but also an important divergence point away from the gibberellin biosynthesis. There has been some controversy with regard to the characterization of the ent-kaurenoic acid 13-hydroxylase. The enzyme was reported to have been purified to homogeneity from the stroma of Stevia rebaudiana and shown to catalyze the formation of steviol from ent-kaurenoic acid [PMID 8806729]. However, other authors, e.g. [PMID 14561506] [PMID 17397883] have argued that the nature of the reported enzyme is inconsistent with other oxidases in the pathway with regard to cell localization and that the reported N-terminal sequence used in other laboratories failed in cloning the gene or gene fragments. Instead a patent was filed from the above mentioned authors (Brandle, J., Richman, A.) that reported various genes with kaurenoic acid 13-hydroxylase activity. More research is needed to clarify the question whether or not one and/or the other of the reported genes and enzymes represent the kaurenoic acid 13-hydroxylase in question.

Steps:
1. H+ + ent-kaurene + dioxygen + NADPH => H2O + NADP+ + ent-kaurenol (EC 1.14.13.78; 1.14.13.78-RXN)
   enzyme: ent-kaur-16-ene oxidase, encoded by SSPON.08G0007070-1A, SSPON.08G0007080-1A, SSPON.08G0007150-1A, SSPON.08G0007070-2B, SSPON.08G0007070-3C, SSPON.08G0007080-2C, SSPON.08G0026460-1C, SSPON.08G0007070-4D, SSPON.08G0028980-1D
2. ent-kaurenol + NADPH + H+ + dioxygen => ent-kaurenal + NADP+ + 2 H2O (EC 1.14.13.78; RXN-5242)
   enzyme: ent-kaurenol 19-dehydrogenase, encoded by SSPON.08G0007070-1A, SSPON.08G0007080-1A, SSPON.08G0007150-1A, SSPON.08G0007070-2B, SSPON.08G0007070-3C, SSPON.08G0007080-2C, SSPON.08G0026460-1C, SSPON.08G0007070-4D, SSPON.08G0028980-1D
3. ent-kaurenal + NADPH + dioxygen => ent-kaur-16-en-19-oate + NADP+ + H2O (EC 1.14.13.78; RXN-7580)
   enzyme: ent-kaurenal 19-hydroxylase, encoded by SSPON.08G0007070-1A, SSPON.08G0007080-1A, SSPON.08G0007150-1A, SSPON.08G0007070-2B, SSPON.08G0007070-3C, SSPON.08G0007080-2C, SSPON.08G0026460-1C, SSPON.08G0007070-4D, SSPON.08G0028980-1D
4. ent-kaur-16-en-19-oate + a reduced [NADPH-hemoprotein reductase] + dioxygen => steviol + an oxidized [NADPH-hemoprotein reductase] + H2O (EC 1.14.14.M48; RXN-13510)
   no enzyme is linked to this step in the database

Genes (9): SSPON.08G0007070-1A, SSPON.08G0007080-1A, SSPON.08G0007150-1A, SSPON.08G0007070-2B, SSPON.08G0007070-3C, SSPON.08G0007080-2C, SSPON.08G0026460-1C, SSPON.08G0007070-4D, SSPON.08G0028980-1D
